Organism: Lonicera japonica
Source: MapMan bin assignment (PLAZA 5.0)

Genes assigned to this bin (2):
- Lj4C218G4
- Lj9A305T40

MapMan bin: RNA processing > RNA modification > mRNA methylation > N6-methyladenosine demethylation > demethylase (ALKBH9)
Identifier: 16.5.8.3.1
Parent bin: RNA processing > RNA modification > mRNA methylation > N6-methyladenosine demethylation
